Pathway: Flagellar assembly - Orbus sturtevantii
KEGG pathway osv02040
Organism: Orbus sturtevantii (Prokaryotes > Bacteria > other Gammaproteobacteria > Orbus)
Projected from a reference pathway through KEGG orthologs, so not all of it need apply to this organism.
Only part of this genome's gene assignments is listed here.
Class: Cellular Processes > Cell motility

## Genes
  rpoD (RHO12_11010): RNA polymerase primary sigma factor [K03086]
